Organism: Desulfosoma caldarium. Proteins placed by automatic annotation (unreviewed entries).

Sub-pathway: AMP from ADP
Step 1 of 1: adenylate kinase (EC 2.7.4.3). Genes: adk (EDC27_0897, A0A3N1VFV6)
  AMP + ATP = 2 ADP [RHEA:12973]

Pathway: AMP biosynthesis via salvage pathway (purine metabolism) in Desulfosoma caldarium.
